Organism: Tessaracoccus bendigoensis DSM 12906. Proteins placed by automatic annotation (unreviewed entries).

Sub-pathway: 4-amino-2-methyl-5-diphosphomethylpyrimidine from 5-amino-1-(5-phospho-D-ribosyl)imidazole
Step 2 of 3: hydroxymethylpyrimidine kinase (EC 2.7.1.49); phosphooxymethylpyrimidine kinase (EC 2.7.4.7). Genes: SAMN02745244_01202 (A0A1M6EIP8)
  4-amino-5-hydroxymethyl-2-methylpyrimidine + ATP = 4-amino-2-methyl-5-(phosphooxymethyl)pyrimidine + ADP + H(+) [RHEA:23096]
  4-amino-2-methyl-5-(phosphooxymethyl)pyrimidine + ATP = 4-amino-2-methyl-5-(diphosphooxymethyl)pyrimidine + ADP [RHEA:19893]

Sub-pathway: 4-methyl-5-(2-phosphoethyl)-thiazole from 5-(2-hydroxyethyl)-4-methylthiazole
Step 1 of 1: hydroxyethylthiazole kinase (EC 2.7.1.50). Genes: thiM (SAMN02745244_01200, A0A1M6EIL2), thiM (SAMN02745244_03521, A0A1M6N122)
  5-(2-hydroxyethyl)-4-methylthiazole + ATP = 4-methyl-5-(2-phosphooxyethyl)-thiazole + ADP + H(+) [RHEA:24212]

Sub-pathway: thiamine phosphate from 4-amino-2-methyl-5-diphosphomethylpyrimidine and 4-methyl-5-(2-phosphoethyl)-thiazole
Step 1 of 1: thiamine phosphate synthase (EC 2.5.1.3). Genes: thiE (SAMN02745244_03520, A0A1M6N0U9)
  2-[(2R,5Z)-2-carboxy-4-methylthiazol-5(2H)-ylidene]ethyl phosphate + 4-amino-2-methyl-5-(diphosphooxymethyl)pyrimidine + 2 H(+) = thiamine phosphate + CO2 + diphosphate [RHEA:47844]
  4-methyl-5-(2-phosphooxyethyl)-thiazole + 4-amino-2-methyl-5-(diphosphooxymethyl)pyrimidine + H(+) = thiamine phosphate + diphosphate [RHEA:22328]
  2-(2-carboxy-4-methylthiazol-5-yl)ethyl phosphate + 4-amino-2-methyl-5-(diphosphooxymethyl)pyrimidine + 2 H(+) = thiamine phosphate + CO2 + diphosphate [RHEA:47848]
Step 1 of 1: thiamine phosphate synthase (EC 2.5.1.3). Genes: thiE (SAMN02745244_01201, A0A1M6EII5)
  2-(2-carboxy-4-methylthiazol-5-yl)ethyl phosphate + 4-amino-2-methyl-5-(diphosphooxymethyl)pyrimidine + 2 H(+) = thiamine phosphate + CO2 + diphosphate [RHEA:47848]
  2-[(2R,5Z)-2-carboxy-4-methylthiazol-5(2H)-ylidene]ethyl phosphate + 4-amino-2-methyl-5-(diphosphooxymethyl)pyrimidine + 2 H(+) = thiamine phosphate + CO2 + diphosphate [RHEA:47844]
  4-methyl-5-(2-phosphooxyethyl)-thiazole + 4-amino-2-methyl-5-(diphosphooxymethyl)pyrimidine + H(+) = thiamine phosphate + diphosphate [RHEA:22328]

Sub-pathway: thiamine diphosphate from thiamine phosphate
Step 1 of 1: thiamine-phosphate kinase (EC 2.7.4.16). Genes: thiL (SAMN02745244_00164, A0A1M6AEC9)
  thiamine phosphate + ATP = thiamine diphosphate + ADP [RHEA:15913]

Pathway: thiamine diphosphate biosynthesis (cofactor biosynthesis) in Tessaracoccus bendigoensis DSM 12906.
